# Naphthalene degradation - Streptococcus ratti
KEGG pathway srat00626
Organism: Streptococcus ratti (Prokaryotes > Bacteria > Bacilli > Streptococcus)
Projected from a reference pathway through KEGG orthologs, so not all of it need apply to this organism.
Class: Metabolism > Xenobiotics biodegradation and metabolism

[Reactions]
- 1-Hydroxymethylnaphthalene => 1-Naphthaldehyde. 1-Hydroxymethylnaphthalene + NAD+ <=> 1-Naphthaldehyde + NADH + H+ (R06917, EC 1.1.1.1). Catalysed by acetaldehyde dehydrogenase / alcohol dehydrogenase: adhE (FY406_03525).
- (2-Naphthyl)methanol => 2-Naphthaldehyde. (2-Naphthyl)methanol + NAD+ <=> 2-Naphthaldehyde + NADH + H+ (R06927, EC 1.1.1.1). Catalysed by acetaldehyde dehydrogenase / alcohol dehydrogenase: adhE.
